Glycine, serine, alanine, and threonine metabolism in Propionibacterium freudenreichii ERR2221306
Subsystem of AGORA2 Propionibacterium freudenreichii ERR2221306, a genome-scale metabolic model of Propionibacterium freudenreichii ERR2221306, version 2.01. It holds 14 reactions and 16 genes.
Reactions are grouped by the subsystem they have in other AGORA2 strains.

1. aspartate kinase, irreversible (ASPKi)
   L-aspartate + ATP -> 4-Phospho-L-aspartate + ADP  (cytoplasm)
   Genes: ERR2221306.contigs.RAST.CDS.708

2. aspartate-semialdehyde dehydrogenase (ASAD), EC 1.2.1.11
   L-Aspartate 4-semialdehyde + NADP+ + phosphate <-> 4-Phospho-L-aspartate + H+ + NADPH  (cytoplasm)
   Genes: ERR2221306.contigs.RAST.CDS.1763

3. homoserine dehydrogenase (NADH) (HSDx), EC 1.1.1.3
   L-homoserine + NAD+ <-> L-Aspartate 4-semialdehyde + H+ + NADH  (cytoplasm)
   Genes: ERR2221306.contigs.RAST.CDS.1114

4. homoserine dehydrogenase (NADPH) (HSDy), EC 1.1.1.3
   L-homoserine + NADP+ <-> L-Aspartate 4-semialdehyde + H+ + NADPH  (cytoplasm)
   Genes: ERR2221306.contigs.RAST.CDS.1114

5. homoserine kinase (HSK), EC 2.7.1.39
   ATP + L-homoserine -> ADP + H+ + O-phosphonato-L-homoserine(2-)  (cytoplasm)
   Genes: ERR2221306.contigs.RAST.CDS.1113

6. Threonine Synthase (THRS), EC 4.2.3.1
   H2O + O-phosphonato-L-homoserine(2-) -> phosphate + L-threonine  (cytoplasm)
   Genes: ERR2221306.contigs.RAST.CDS.159

7. L-Threonine Deaminase (THRD_L), EC 4.3.1.19
   L-threonine -> 2-Oxobutanoate + Ammonium  (cytoplasm)
   Genes: ERR2221306.contigs.RAST.CDS.695

8. 3-Phospho-D-glycerateNAD+ 2-oxidoreductase (PGCDr), EC 1.1.1.95
   3-Phospho-D-glycerate + NAD+ <-> 3-phosphonatooxypyruvate(3-) + H+ + NADH  (cytoplasm)
   Genes: ERR2221306.contigs.RAST.CDS.1670 or ERR2221306.contigs.RAST.CDS.882 or ERR2221306.contigs.RAST.CDS.1136 or ERR2221306.contigs.RAST.CDS.213

9. Phosphoserine Transaminase (PSERT), EC 2.6.1.52
   3-phosphonatooxypyruvate(3-) + L-glutamate -> 2-Oxoglutarate + O-Phospho-L-serine  (cytoplasm)
   Genes: ERR2221306.contigs.RAST.CDS.959

10. Phosphoserine Phosphatase (L-Serine) (PSP_L), EC 3.1.3.3
   H2O + O-Phospho-L-serine -> phosphate + L-serine  (cytoplasm)
   Genes: ERR2221306.contigs.RAST.CDS.1113

11. Glycine Hydroxymethyltransferase, Reversible (GHMT2r), EC 2.1.2.1
   L-serine + 5,6,7,8-Tetrahydrofolate <-> Glycine + H2O + 5,10-Methylenetetrahydrofolate  (cytoplasm)
   Genes: ERR2221306.contigs.RAST.CDS.2089

12. glycine-cleavage complex (GCCa), EC 1.4.4.2
   Glycine + H+ + Lipoylprotein -> S-Aminomethyldihydrolipoylprotein + CO2  (cytoplasm)
   Genes: ERR2221306.contigs.RAST.CDS.2229

13. glycine cleavage complex (GCCb), EC 2.1.2.10
   S-Aminomethyldihydrolipoylprotein + 5,6,7,8-Tetrahydrofolate -> Dihydrolipolprotein + 5,10-Methylenetetrahydrofolate + Ammonium  (cytoplasm)
   Genes: ERR2221306.contigs.RAST.CDS.2224 and ERR2221306.contigs.RAST.CDS.1816

14. glycine-cleavage complex (GCCc), EC 1.8.1.4
   Dihydrolipolprotein + NAD+ -> H+ + Lipoylprotein + NADH  (cytoplasm)
   Genes: ERR2221306.contigs.RAST.CDS.2353 or (ERR2221306.contigs.RAST.CDS.2224 and ERR2221306.contigs.RAST.CDS.2229) or unknown genes and ERR2221306.contigs.RAST.CDS.2224)

Genes: ERR2221306.contigs.RAST.CDS.1763, ERR2221306.contigs.RAST.CDS.708, ERR2221306.contigs.RAST.CDS.2229, ERR2221306.contigs.RAST.CDS.2224, ERR2221306.contigs.RAST.CDS.1816, ERR2221306.contigs.RAST.CDS.2353, ERR2221306.contigs.RAST.CDS.2089, ERR2221306.contigs.RAST.CDS.1114, ERR2221306.contigs.RAST.CDS.1113, ERR2221306.contigs.RAST.CDS.1670, ERR2221306.contigs.RAST.CDS.882, ERR2221306.contigs.RAST.CDS.1136, ERR2221306.contigs.RAST.CDS.213, ERR2221306.contigs.RAST.CDS.959, ERR2221306.contigs.RAST.CDS.695, ERR2221306.contigs.RAST.CDS.159